Organism: Rhodoferax lacus. Proteins placed by automatic annotation (unreviewed entries).

Sub-pathway: 3-deoxy-D-manno-octulosonate from D-ribulose 5-phosphate
Step 2 of 3: 3-deoxy-8-phosphooctulonate synthase (EC 2.5.1.55). Genes: kdsA (DIC66_18345, A0A3E1R8B9)
  D-arabinose 5-phosphate + phosphoenolpyruvate + H2O = 3-deoxy-alpha-D-manno-2-octulosonate-8-phosphate + phosphate [RHEA:14053]

Pathway: 3-deoxy-D-manno-octulosonate biosynthesis (carbohydrate biosynthesis) in Rhodoferax lacus.
